Organism: Myotis davidii. Proteins placed by automatic annotation (unreviewed entries).

Sub-pathway: phosphatidylethanolamine from CDP-diacylglycerol
Step 2 of 2: phosphatidylserine decarboxylase (EC 4.1.1.65). Genes: PISD (MDA_GLEAN10018558, L5M1G5)
  a 1,2-diacyl-sn-glycero-3-phospho-L-serine + H(+) = a 1,2-diacyl-sn-glycero-3-phosphoethanolamine + CO2 [RHEA:20828]

Sub-pathway: phosphatidylethanolamine from ethanolamine
Step 2 of 3: ethanolamine-phosphate cytidylyltransferase (EC 2.7.7.14). Genes: MDA_GLEAN10010194 (L5MJ52)
  phosphoethanolamine + CTP + H(+) = CDP-ethanolamine + diphosphate [RHEA:24592]

Pathway: phosphatidylethanolamine biosynthesis (phospholipid metabolism) in Myotis davidii.
